Pathway: Alanine, aspartate and glutamate metabolism - Bacillus pumilus SAFR-032
KEGG pathway bpu00250
Organism: Bacillus pumilus SAFR-032 (Prokaryotes > Bacteria > Bacilli > Bacillus)
Derived from the reference map by orthology, which does not show that the pathway is active here.
Class: Metabolism > Amino acid metabolism

[GABA (gamma-Aminobutyrate) shunt (module M00027, partly present)]
Step 1: L-Glutamate => 4-Aminobutanoate. Reaction R00261. No gene is listed for this step.
Step 2: 4-Aminobutanoate <=> Succinate semialdehyde. 4-Aminobutanoate + 2-Oxoglutarate <=> Succinate semialdehyde + L-Glutamate (R01648, EC 2.6.1.19). Catalysed by 4-aminobutyrate aminotransferase / (S)-3-amino-2-methylpropionate transaminase / 5-aminovalerate transaminase: BPUM_0362.
Step 3: Succinate semialdehyde => Succinate. Succinate semialdehyde + NAD+ + H2O <=> Succinate + NADH + H+ (R00713, EC 1.2.1.16). Catalysed by succinate-semialdehyde dehydrogenase / glutarate-semialdehyde dehydrogenase: gabD (BPUM_0364). Alternatively: Succinate semialdehyde + NADP+ + H2O <=> Succinate + NADPH + H+ (R00714, EC 1.2.1.16, 1.2.1.79). Catalysed by succinate-semialdehyde dehydrogenase / glutarate-semialdehyde dehydrogenase: gabD.

[Further reactions]
L-Glutamate <=> Ammonia + 2-Oxoglutarate. L-Glutamate + NAD+ + H2O <=> 2-Oxoglutarate + Ammonia + NADH + H+ (R00243, EC 1.4.1.2). Catalysed by glutamate dehydrogenase: BPUM_2029.
L-Glutamate <=> Ammonia + 2-Oxoglutarate. L-Glutamate + NADP+ + H2O <=> 2-Oxoglutarate + Ammonia + NADPH + H+ (R00248, EC 1.4.1.13, 1.4.1.4). Catalysed by glutamate dehydrogenase (NADP+): BPUM_3511; glutamate synthase (NADPH) large chain: BPUM_1814; glutamate synthase (NADPH) small chain: BPUM_1813.
L-Glutamine + 2-Oxoglutarate => L-Glutamate. 2 L-Glutamate + NADP+ <=> L-Glutamine + 2-Oxoglutarate + NADPH + H+ (R00114, EC 1.4.1.13). Catalysed by glutamate synthase (NADPH) large chain: BPUM_1814; glutamate synthase (NADPH) small chain: BPUM_1813.
L-Glutamate => L-Glutamine. ATP + L-Glutamate + Ammonia <=> ADP + Orthophosphate + L-Glutamine (R00253, EC 6.3.1.2). Catalysed by glutamine synthetase: BPUM_1637.
L-Glutamine => Ammonia + L-Glutamate. L-Glutamine + H2O <=> L-Glutamate + Ammonia (R00256, EC 3.5.1.2, 6.3.5.5). Catalysed by glutaminase: BPUM_0244, BPUM_1374; carbamoyl-phosphate synthase large subunit: BPUM_1047, BPUM_1451; carbamoyl-phosphate synthase small subunit: BPUM_1046, BPUM_1450; phosphoribosylformylglycinamidine synthase subunit PurQ / glutaminase: BPUM_0601.
L-Glutamine => Carbamoyl phosphate. 2 ATP + L-Glutamine + HCO3- + H2O <=> 2 ADP + Orthophosphate + L-Glutamate + Carbamoyl phosphate (R00575, EC 6.3.5.5). Catalysed by carbamoyl-phosphate synthase large subunit: BPUM_1047, BPUM_1451; carbamoyl-phosphate synthase small subunit: BPUM_1046, BPUM_1450.
2-Oxoglutaramate => 2-Oxoglutarate. 2-Oxoglutaramate + H2O <=> 2-Oxoglutarate + Ammonia (R00269, EC 3.5.1.3). Catalysed by omega-amidase: BPUM_0296.
L-Glutamine => D-Glucosamine 6-phosphate. L-Glutamine + D-Fructose 6-phosphate <=> L-Glutamate + D-Glucosamine 6-phosphate (R00768, EC 2.6.1.16). Catalysed by glutamine---fructose-6-phosphate transaminase (isomerizing): BPUM_0165.
L-Glutamine => 5-Phosphoribosylamine. 5-Phosphoribosylamine + Diphosphate + L-Glutamate <=> L-Glutamine + 5-Phospho-alpha-D-ribose 1-diphosphate + H2O (R01072, EC 2.4.2.14). Catalysed by amidophosphoribosyltransferase: BPUM_0603.
(S)-1-Pyrroline-5-carboxylate <=> L-Glutamate. (S)-1-Pyrroline-5-carboxylate + NAD+ + 2 H2O <=> L-Glutamate + NADH + H+ (R00707, EC 1.2.1.88). Catalysed by 1-pyrroline-5-carboxylate dehydrogenase: BPUM_0301.
(S)-1-Pyrroline-5-carboxylate <=> L-Glutamate. (S)-1-Pyrroline-5-carboxylate + NADP+ + 2 H2O <=> L-Glutamate + NADPH + H+ (R00708, EC 1.2.1.88). Catalysed by 1-pyrroline-5-carboxylate dehydrogenase: BPUM_0301.
Pyruvate => L-Alanine. L-Alanine + NAD+ + H2O <=> Pyruvate + Ammonia + NADH + H+ (R00396, EC 1.4.1.1). Catalysed by alanine dehydrogenase: BPUM_2862.
2-Oxosuccinamate => Oxaloacetate. 2-Oxosuccinamate + H2O <=> Oxaloacetate + Ammonia (R00348, EC 3.5.1.3). Catalysed by omega-amidase: BPUM_0296.
L-Aspartate => Oxaloacetate. L-Aspartate + H2O + Oxygen <=> Oxaloacetate + Ammonia + Hydrogen peroxide (R00357, EC 1.4.3.16). Catalysed by L-aspartate oxidase: BPUM_2427.
L-Asparagine => L-Aspartate. L-Asparagine + H2O <=> L-Aspartate + Ammonia (R00485, EC 3.5.1.1). Catalysed by L-asparaginase: BPUM_0470, BPUM_3548.
L-Aspartate => Fumarate. L-Aspartate <=> Fumarate + Ammonia (R00490, EC 4.3.1.1). Catalysed by aspartate ammonia-lyase: aspA (BPUM_3018), aspA (BPUM_3547).
L-Aspartate <=> D-Aspartate (R00491, EC 5.1.1.13). Catalysed by aspartate racemase: BPUM_1136.
L-Aspartate <=> L-Asparagine. ATP + L-Aspartate + L-Glutamine + H2O <=> AMP + Diphosphate + L-Asparagine + L-Glutamate (R00578, EC 6.3.5.4). Catalysed by asparagine synthase (glutamine-hydrolysing): BPUM_1010, BPUM_2685.
L-Aspartate => N6-(1,2-Dicarboxyethyl)-AMP. GTP + IMP + L-Aspartate <=> GDP + Orthophosphate + N6-(1,2-Dicarboxyethyl)-AMP (R01135, EC 6.3.4.4). Catalysed by adenylosuccinate synthase: BPUM_3693.
N6-(1,2-Dicarboxyethyl)-AMP => Fumarate. N6-(1,2-Dicarboxyethyl)-AMP <=> Fumarate + AMP (R01083, EC 4.3.2.2). Catalysed by adenylosuccinate lyase: BPUM_0598.
L-Aspartate => N-Carbamoyl-L-aspartate. Carbamoyl phosphate + L-Aspartate <=> Orthophosphate + N-Carbamoyl-L-aspartate (R01397, EC 2.1.3.2). Catalysed by aspartate carbamoyltransferase catalytic subunit: BPUM_1448.
L-Aspartate => N-(L-Arginino)succinate. ATP + L-Citrulline + L-Aspartate <=> AMP + Diphosphate + N-(L-Arginino)succinate (R01954, EC 6.3.4.5). Catalysed by argininosuccinate synthase: BPUM_2577.
N-(L-Arginino)succinate => Fumarate. N-(L-Arginino)succinate <=> Fumarate + L-Arginine (R01086, EC 4.3.2.1). Catalysed by argininosuccinate lyase: BPUM_2576.
